# Glyoxylate and dicarboxylate metabolism - Vibrio mimicus
KEGG pathway vmi00630
Organism: Vibrio mimicus (Prokaryotes > Bacteria > other Gammaproteobacteria > Vibrio)
The steps and any description are KEGG's general ones. This genome's genes are matched to them by orthology.
Class: Metabolism > Carbohydrate metabolism

## Glyoxylate cycle (module M00012, complete in this genome)
Step 1: Acetyl-CoA + Oxaloacetate <=> Citrate. Citrate + CoA <=> Acetyl-CoA + H2O + Oxaloacetate (R00351, EC 2.3.3.1, 2.3.3.5). Catalysed by citrate synthase: gltA (AL543_19770); 2-methylcitrate synthase: AL543_16040.
Step 2: Citrate <=> cis-Aconitate. Citrate <=> cis-Aconitate + H2O (R01325, EC 4.2.1.3). Catalysed by aconitate hydratase 2 / 2-methylisocitrate dehydratase: acnB (AL543_12130).
Step 3: cis-Aconitate <=> Isocitrate. Isocitrate <=> cis-Aconitate + H2O (R01900, EC 4.2.1.3). Catalysed by aconitate hydratase 2 / 2-methylisocitrate dehydratase: acnB.
Step 4: Isocitrate => Glyoxylate. Isocitrate <=> Succinate + Glyoxylate (R00479, EC 4.1.3.1). Catalysed by isocitrate/methylisocitrate lyase: AL543_12900.
Step 5: Acetyl-CoA + Glyoxylate => (S)-Malate. Reaction R00472 or R00473 then R10612. No gene is listed for this step.
Step 6: (S)-Malate <=> Oxaloacetate. (S)-Malate + NAD+ <=> Oxaloacetate + NADH + H+ (R00342, EC 1.1.1.37). Catalysed by malate dehydrogenase: AL543_11355.

## Photorespiration (module M00532, partly present)
Step 1: D-Ribulose 1,5-bisphosphate => 2-Phosphoglycolate + 3-Phospho-D-glycerate. Reaction R03140. No gene is listed for this step.
Step 2: 2-Phosphoglycolate => Glycolate. 2-Phosphoglycolate + H2O <=> Glycolate + Orthophosphate (R01334, EC 3.1.3.18). Catalysed by phosphoglycolate phosphatase: AL543_07980.
Step 3: Glycolate + Oxygen <=> Glyoxylate + Hydrogen peroxide. Reaction R00475. No gene is listed for this step.
Step 4: Hydrogen peroxide => Oxygen. 2 Hydrogen peroxide <=> Oxygen + 2 H2O (R00009, EC 1.11.1.6). Catalysed by catalase: AL543_17200.
Step 5: From the product of step 3: Glyoxylate + L-Glutamate => 2-Oxoglutarate + Glycine. Glycine + 2-Oxoglutarate <=> Glyoxylate + L-Glutamate (R00372, EC 2.6.1.44). Catalysed by alanine-glyoxylate transaminase / serine-glyoxylate transaminase / serine-pyruvate transaminase: AL543_11105.
* Alternative to step 5: Glyoxylate => Glycine. L-Alanine + Glyoxylate <=> Pyruvate + Glycine (R00369, EC 2.6.1.44). Catalysed by alanine-glyoxylate transaminase / serine-glyoxylate transaminase / serine-pyruvate transaminase: AL543_11105.
Step 6: Glycine => L-Serine. 5,10-Methylenetetrahydrofolate + Glycine + H2O <=> Tetrahydrofolate + L-Serine (R00945, EC 2.1.2.1). Catalysed by glycine hydroxymethyltransferase: glyA (AL543_05665), glyA (AL543_13850).
Step 7: L-Serine + Glyoxylate <=> Hydroxypyruvate + Glycine (R00588, EC 2.6.1.45). Catalysed by alanine-glyoxylate transaminase / serine-glyoxylate transaminase / serine-pyruvate transaminase: AL543_11105.
Step 8: Hydroxypyruvate => D-Glycerate. D-Glycerate + NAD+ <=> Hydroxypyruvate + NADH + H+ (R01388, EC 1.1.1.29). Catalysed by glycerate dehydrogenase: AL543_07395.
Step 9: D-Glycerate => 3-Phospho-D-glycerate. Reaction R01514. No gene is listed for this step.
Step 10: From the product of step 7: Glycine => Ammonia. Glycine + Tetrahydrofolate + NAD+ <=> 5,10-Methylenetetrahydrofolate + Ammonia + CO2 + NADH + H+ (R01221, EC 1.4.1.27). Catalysed by glycine cleavage system P protein (glycine dehydrogenase): gcvP (AL543_05675); dihydrolipoyl dehydrogenase: lpdA (AL543_06850), AL543_08050; glycine cleavage system T protein (aminomethyltransferase): gcvT (AL543_05655); glycine cleavage system H protein: gcvH (AL543_05670).

## Further reactions
* Acetyl-CoA => Acetoacetyl-CoA. 2 Acetyl-CoA <=> CoA + Acetoacetyl-CoA (R00238, EC 2.3.1.9). Catalysed by acetyl-CoA C-acetyltransferase: AL543_03625.
* Acetoacetyl-CoA => (R)-3-Hydroxybutanoyl-CoA. (R)-3-Hydroxybutanoyl-CoA + NADP+ <=> Acetoacetyl-CoA + NADPH + H+ (R01977, EC 1.1.1.36). Catalysed by acetoacetyl-CoA reductase: AL543_03620.
* Formate <=> CO2. Formate + NAD+ <=> H+ + CO2 + NADH (R00519, EC 1.17.1.9). Catalysed by formate dehydrogenase major subunit: AL543_16845; formate dehydrogenase iron-sulfur subunit: AL543_16840; formate dehydrogenase subunit gamma: AL543_16835.
* Glycolate <=> Glyoxylate. Glycolate + NAD+ <=> Glyoxylate + NADH + H+ (R00717, EC 1.1.1.29). Catalysed by glycerate dehydrogenase: AL543_07395.
* L-Glutamate => L-Glutamine. ATP + L-Glutamate + Ammonia <=> ADP + Orthophosphate + L-Glutamine (R00253, EC 6.3.1.2). Catalysed by glutamine synthetase: glnA (AL543_08570).
* D-Glycerate => 2-Phospho-D-glycerate. D-Glycerate + ATP <=> 2-Phospho-D-glycerate + ADP (R08572, EC 2.7.1.165). Catalysed by glycerate 2-kinase: AL543_00395.
* Acetate => Acetyl-CoA. ATP + Acetate + CoA <=> AMP + Diphosphate + Acetyl-CoA (R00235, EC 6.2.1.1). Catalysed by acetyl-CoA synthetase: acs (AL543_10500).
* 4-Hydroxy-2-oxoglutarate <=> Pyruvate + Glyoxylate (R00470, EC 4.1.3.42). Catalysed by 2-dehydro-3-deoxyphosphogluconate aldolase / (4S)-4-hydroxy-2-oxoglutarate aldolase: AL543_01775, AL543_05785, AL543_10445.
* N-Formylderivatives => Formate. 10-Formyltetrahydrofolate + H2O <=> Formate + Tetrahydrofolate (R00944, EC 3.5.1.10). Catalysed by formyltetrahydrofolate deformylase: purU (AL543_19225).

## Other genes on the map
* AL543_12895: malate synthase

## Modules complete in this genome
* Glyoxylate cycle (M00012)
* Glycine cleavage system (M00621)
